Fatty acid beta-oxidation in Tenacibaculum jejuense

Class: Lipid metabolism. Proteins placed by automatic annotation (unreviewed entries).

Member: 3-hydroxyacyl-CoA dehydrogenase (EC 1.1.1.35). Genes: fadN (TJEJU_1199, A0A238U714)
  a (3S)-3-hydroxyacyl-CoA + NAD(+) = a 3-oxoacyl-CoA + NADH + H(+) [RHEA:22432]
